Protein lipoylation via endogenous pathway in Nocardia aurantiaca

Class: Protein modification. Proteins placed by automatic annotation (unreviewed entries).

Sub-pathway: protein N(6)-(lipoyl)lysine from octanoyl-[acyl-carrier-protein]
Step 1 of 2: lipoyl(octanoyl) transferase (EC 2.3.1.181). Genes: lipB (GLP40_13775, A0A6I3KZF1), lipB (GLP40_25455, A0A6I3L608)
  octanoyl-[ACP] + L-lysyl-[protein] = N(6)-octanoyl-L-lysyl-[protein] + holo-[ACP] + H(+) [RHEA:17665]
Step 2 of 2: lipoyl synthase (EC 2.8.1.8). Genes: lipA (GLP40_25460, A0A6I3L6G9)
  [[Fe-S] cluster scaffold protein carrying a second [4Fe-4S](2+) cluster] + N(6)-octanoyl-L-lysyl-[protein] + 2 oxidized [2Fe-2S]-[ferredoxin] + 2 S-adenosyl-L-methionine + 4 H(+) = [[Fe-S] cluster scaffold protein] + N(6)-[(R)-dihydrolipoyl]-L-lysyl-[protein] + 4 Fe(3+) + 2 hydrogen sulfide + 2 5'-deoxyadenosine + 2 L-methionine + 2 reduced [2Fe-2S]-[ferredoxin] [RHEA:16585]
